Pyridoxal 5'-phosphate biosynthesis

Organism: Cajanus cajan
Source: Plant Reactome R-CCA-1119594; GO: pyridoxal 5'-phosphate biosynthetic process (GO:0042823)

Inferred computationally, by protein orthology, from the curated rice pathway; names of forms and residue numbers follow that pathway's proteins.

Part of: Cofactor biosyntheses

Steps (the source gives no order):

Step 1. 1-deoxy-D-xylulose-5-phosphate synthase
Equation: D-glyceraldehyde-3-phosphate + PYR → 1-deoxy-D-xylulose 5-phosphate + CO2
Location: cytosol
Catalysed by: 1-deoxy-D-xylulose-5-phosphate synthase, 1-deoxy-D-xylulose-5-phosphate synthase activity (EC 2.2.1.7)
Where:
  D-glyceraldehyde-3-phosphate = glyceraldehyde 3-phosphate
  PYR = pyruvate
  1-deoxy-D-xylulose-5-phosphate synthase = any of Homologues of transketolase (LOC_OS05G33840.1), C.cajan_39523
  Homologues of transketolase (LOC_OS05G33840.1) = any of C.cajan_16883, C.cajan_04221
Leads on, in another pathway, to: 2-C-methyl-D-erythritol-4-phosphate+NADP+->1-deoxy-D-xylulose 5-phosphate+NADPH (in Methylerythritol phosphate pathway)

Step 2. pyridoxal 5'-phosphate synthase
Equation: PDXP + O2 → H2O2 + PXLP
Location: cytosol
Catalysed by: pyridoxal 5'-phosphate synthase, pyridoxamine phosphate oxidase activity (EC 1.4.3.5)
Where:
  PDXP = pyridoxine 5'-phosphate
  PXLP = pyridoxal 5'-phosphate(2-)
  pyridoxal 5'-phosphate synthase = any of C.cajan_00817, C.cajan_32125, C.cajan_09001

Members (6): C.cajan_00817, C.cajan_04221, C.cajan_09001, C.cajan_16883, C.cajan_32125, C.cajan_39523